# Histidine metabolism - Acinetobacter portensis
KEGG pathway apot00340
Organism: Acinetobacter portensis (Prokaryotes > Bacteria > other Gammaproteobacteria > Acinetobacter)
The steps and any description are KEGG's general ones. This genome's genes are matched to them by orthology.
Class: Metabolism > Amino acid metabolism

Histidine biosynthesis, PRPP => histidine (module M00026, complete in this genome):
1) 5-Phospho-alpha-D-ribose 1-diphosphate <=> 1-(5-Phospho-D-ribosyl)-ATP. 1-(5-Phospho-D-ribosyl)-ATP + Diphosphate <=> ATP + 5-Phospho-alpha-D-ribose 1-diphosphate (R01071, EC 2.4.2.17). Catalysed by ATP phosphoribosyltransferase: hisG (MZO21_02725); ATP phosphoribosyltransferase regulatory subunit: MZO21_05335.
2) 1-(5-Phospho-D-ribosyl)-ATP => Phosphoribosyl-AMP. 1-(5-Phospho-D-ribosyl)-ATP + H2O <=> Phosphoribosyl-AMP + Diphosphate (R04035, EC 3.6.1.31). Catalysed by phosphoribosyl-AMP cyclohydrolase / phosphoribosyl-ATP pyrophosphohydrolase: hisIE (MZO21_11135).
3) Phosphoribosyl-AMP => 5-(5-Phospho-D-ribosylaminoformimino)-1-(5-phosphoribosyl)-imidazole-4-carboxamide. Phosphoribosyl-AMP + H2O <=> 5-(5-Phospho-D-ribosylaminoformimino)-1-(5-phosphoribosyl)-imidazole-4-carboxamide (R04037, EC 3.5.4.19). Catalysed by phosphoribosyl-AMP cyclohydrolase / phosphoribosyl-ATP pyrophosphohydrolase: hisIE.
4) 5-(5-Phospho-D-ribosylaminoformimino)-1-(5-phosphoribosyl)-imidazole-4-carboxamide <=> N-(5'-Phospho-D-1'-ribulosylformimino)-5-amino-1-(5''-phospho-D-ribosyl)-4-imidazolecarboxamide (R04640, EC 5.3.1.16). Catalysed by phosphoribosylformimino-5-aminoimidazole carboxamide ribotide isomerase: hisA (MZO21_00960).
5) N-(5'-Phospho-D-1'-ribulosylformimino)-5-amino-1-(5''-phospho-D-ribosyl)-4-imidazolecarboxamide => D-erythro-1-(Imidazol-4-yl)glycerol 3-phosphate. N-(5'-Phospho-D-1'-ribulosylformimino)-5-amino-1-(5''-phospho-D-ribosyl)-4-imidazolecarboxamide + L-Glutamine <=> D-erythro-1-(Imidazol-4-yl)glycerol 3-phosphate + 1-(5'-Phosphoribosyl)-5-amino-4-imidazolecarboxamide + L-Glutamate (R04558, EC 4.3.2.10). Catalysed by imidazole glycerol-phosphate synthase subunit HisF: hisF (MZO21_00935); imidazole glycerol-phosphate synthase subunit HisH: hisH (MZO21_00970).
6) D-erythro-1-(Imidazol-4-yl)glycerol 3-phosphate => 3-(Imidazol-4-yl)-2-oxopropyl phosphate. D-erythro-1-(Imidazol-4-yl)glycerol 3-phosphate <=> 3-(Imidazol-4-yl)-2-oxopropyl phosphate + H2O (R03457, EC 4.2.1.19). Catalysed by imidazoleglycerol-phosphate dehydratase: hisB (MZO21_00975).
7) 3-(Imidazol-4-yl)-2-oxopropyl phosphate <=> L-Histidinol phosphate. L-Histidinol phosphate + 2-Oxoglutarate <=> 3-(Imidazol-4-yl)-2-oxopropyl phosphate + L-Glutamate (R03243, EC 2.6.1.9). Catalysed by histidinol-phosphate aminotransferase: hisC (MZO21_02740), hisC (MZO21_04835).
8) L-Histidinol phosphate => L-Histidinol. Reaction R03013. No gene is listed for this step.
9) L-Histidinol => L-Histidinal. L-Histidinol + NAD+ <=> L-Histidinal + NADH + H+ (R03012, EC 1.1.1.23). Catalysed by histidinol dehydrogenase: hisD (MZO21_02735).
10) L-Histidinal => L-Histidine. L-Histidinal + H2O + NAD+ <=> L-Histidine + NADH + H+ (R01163, EC 1.1.1.23). Catalysed by histidinol dehydrogenase: hisD.

Further reactions:
L-Histidine => Urocanate. L-Histidine <=> Urocanate + Ammonia (R01168, EC 4.3.1.3). Catalysed by histidine ammonia-lyase: MZO21_10420.

Modules complete in this genome:
Histidine biosynthesis, PRPP => histidine (M00026)
